A KEGG organism pathway
Organism: Streptomyces qinzhouensis (Prokaryotes > Bacteria > Actinomycetota > Streptomyces)
Genes are placed on KEGG's reference pathway by orthology. The organism may not use every step.

## Reaction sequence 1
1) L-Aspartate => 4-Phospho-L-aspartate. ATP + L-Aspartate <=> ADP + 4-Phospho-L-aspartate (R00480, EC 2.7.2.4). Catalysed by aspartate kinase: FQU76_18000.
2) 4-Phospho-L-aspartate => L-Aspartate 4-semialdehyde. L-Aspartate 4-semialdehyde + Orthophosphate + NADP+ <=> 4-Phospho-L-aspartate + NADPH + H+ (R02291, EC 1.2.1.11). Catalysed by aspartate-semialdehyde dehydrogenase: FQU76_09630, FQU76_18005.
3) L-Aspartate 4-semialdehyde <=> L-Homoserine. L-Homoserine + NAD+ <=> L-Aspartate 4-semialdehyde + NADH + H+ (R01773, EC 1.1.1.3). Catalysed by homoserine dehydrogenase: FQU76_23740. Alternatively: L-Homoserine + NADP+ <=> L-Aspartate 4-semialdehyde + NADPH + H+ (R01775, EC 1.1.1.3). Catalysed by homoserine dehydrogenase: FQU76_23740.
4) L-Homoserine => O-Phospho-L-homoserine. ATP + L-Homoserine <=> ADP + O-Phospho-L-homoserine (R01771, EC 2.7.1.39). Catalysed by homoserine kinase: FQU76_23750.
5) O-Phospho-L-homoserine => L-Threonine. O-Phospho-L-homoserine + H2O <=> L-Threonine + Orthophosphate (R01466, EC 4.2.3.1). Catalysed by threonine synthase: FQU76_12915, FQU76_14145, FQU76_23745.

## Reaction sequence 2
1) L-Aspartate => 4-Phospho-L-aspartate. Reaction R00480 (FQU76_18000), as in step 1 of reaction sequence 1.
2) 4-Phospho-L-aspartate => L-Aspartate 4-semialdehyde. Reaction R02291 (FQU76_09630, FQU76_18005), as in step 2 of reaction sequence 1.
3) L-Aspartate 4-semialdehyde => L-2,4-Diaminobutanoate. L-Glutamate + L-Aspartate 4-semialdehyde <=> 2-Oxoglutarate + L-2,4-Diaminobutanoate (R06977, EC 2.6.1.76). Catalysed by diaminobutyrate-2-oxoglutarate transaminase: ectB (FQU76_06100).
4) L-2,4-Diaminobutanoate => N(gamma)-Acetyldiaminobutyrate. L-2,4-Diaminobutanoate + Acetyl-CoA <=> N(gamma)-Acetyldiaminobutyrate + CoA (R06978, EC 2.3.1.178). Catalysed by L-2,4-diaminobutyric acid acetyltransferase: ectA (FQU76_06095).
5) N(gamma)-Acetyldiaminobutyrate => Ectoine. N(gamma)-Acetyldiaminobutyrate <=> H2O + Ectoine (R06979, EC 4.2.1.108). Catalysed by L-ectoine synthase: FQU76_00510, FQU76_06105, FQU76_33230.

## Reaction sequence 3
1) 3-Phospho-D-glycerate <=> 3-Phosphonooxypyruvate. 3-Phospho-D-glycerate + NAD+ <=> 3-Phosphonooxypyruvate + NADH + H+ (R01513, EC 1.1.1.95). Catalysed by D-3-phosphoglycerate dehydrogenase / 2-oxoglutarate reductase: FQU76_09585, FQU76_24590, FQU76_32645.
2) 3-Phosphonooxypyruvate <=> O-Phospho-L-serine. O-Phospho-L-serine + 2-Oxoglutarate <=> 3-Phosphonooxypyruvate + L-Glutamate (R04173, EC 2.6.1.52). Catalysed by phosphoserine aminotransferase: serC (FQU76_13760).
3) O-Phospho-L-serine => L-Serine. O-Phospho-L-serine + H2O <=> L-Serine + Orthophosphate (R00582, EC 3.1.3.3). Catalysed by phosphoserine phosphatase: serB (FQU76_05750).

## Reaction sequence 4
1) Glycine + Lipoylprotein <=> [Protein]-S8-aminomethyldihydrolipoyllysine + CO2 (R03425, EC 1.4.4.2). Catalysed by glycine cleavage system P protein (glycine dehydrogenase): gcvP (FQU76_03690).
2) [Protein]-S8-aminomethyldihydrolipoyllysine + Tetrahydrofolate <=> Dihydrolipoylprotein + 5,10-Methylenetetrahydrofolate + Ammonia (R04125, EC 2.1.2.10). Catalysed by glycine cleavage system T protein (aminomethyltransferase): gcvT (FQU76_24400).
3) Dihydrolipoylprotein => Lipoylprotein. Dihydrolipoylprotein + NAD+ <=> Lipoylprotein + NADH + H+ (R03815, EC 1.8.1.4). Catalysed by dihydrolipoyl dehydrogenase: lpdA (FQU76_07510).
4) From the substrate of step 2: Glycine + Tetrahydrofolate => Ammonia + 5,10-Methylenetetrahydrofolate. Glycine + Tetrahydrofolate + NAD+ <=> 5,10-Methylenetetrahydrofolate + Ammonia + CO2 + NADH + H+ (R01221, EC 1.4.1.27). Catalysed by glycine cleavage system P protein (glycine dehydrogenase): gcvP; dihydrolipoyl dehydrogenase: lpdA; glycine cleavage system T protein (aminomethyltransferase): gcvT; glycine cleavage system H protein: gcvH (FQU76_24395).

## Reaction sequence 5
1) L-Serine + L-Homocysteine => L-Cystathionine. L-Serine + L-Homocysteine <=> L-Cystathionine + H2O (R01290, EC 4.2.1.22). Catalysed by cystathionine beta-synthase: FQU76_12015.
2) L-Cystathionine <=> L-Cysteine. L-Cystathionine + H2O <=> L-Cysteine + Ammonia + 2-Oxobutanoate (R01001, EC 4.4.1.1). Catalysed by cystathionine gamma-lyase: FQU76_16250.

## Further reactions
* Glycine <=> L-Serine. 5,10-Methylenetetrahydrofolate + Glycine + H2O <=> Tetrahydrofolate + L-Serine (R00945, EC 2.1.2.1). Catalysed by glycine hydroxymethyltransferase: FQU76_21285, FQU76_23790, FQU76_24390.
* L-Serine => Pyruvate. L-Serine <=> Pyruvate + Ammonia (R00220, EC 4.3.1.17, 4.3.1.19). Catalysed by L-serine dehydratase: FQU76_24385; threonine dehydratase: FQU76_21475, FQU76_21825.
* Betaine aldehyde => Betaine. Betaine aldehyde + NAD+ + H2O <=> Betaine + NADH + 2 H+ (R02565, EC 1.2.1.8). Catalysed by betaine-aldehyde dehydrogenase: FQU76_25185, FQU76_25225.
* Betaine aldehyde => Betaine. Betaine aldehyde + NADP+ + H2O <=> Betaine + NADPH + 2 H+ (R02566, EC 1.2.1.8). Catalysed by betaine-aldehyde dehydrogenase: FQU76_25185, FQU76_25225.
* Ectoine => 5-Hydroxyectoine. Ectoine + 2-Oxoglutarate + Oxygen <=> 5-Hydroxyectoine + Succinate + CO2 (R08050, EC 1.14.11.55). Catalysed by ectoine hydroxylase: thpD (FQU76_06110).
* L-Threonine <=> Glycine. L-Threonine <=> Glycine + Acetaldehyde (R00751, EC 4.1.2.48). Catalysed by threonine aldolase: FQU76_02165.
* Glycine => Glyoxylate. Glycine + H2O + Oxygen <=> Glyoxylate + Ammonia + Hydrogen peroxide (R00366, EC 1.4.3.3). Catalysed by D-amino-acid oxidase: FQU76_09845.
* Glycine <=> L-2-Amino-3-oxobutanoic acid. Acetyl-CoA + Glycine <=> CoA + L-2-Amino-3-oxobutanoic acid (R00371, EC 2.3.1.29). Catalysed by glycine C-acetyltransferase: FQU76_32965.
* Glycine <=> Glyoxylate. Glycine + 2-Oxoglutarate <=> Glyoxylate + L-Glutamate (R00372, EC 2.6.1.44). Catalysed by alanine-glyoxylate transaminase / serine-glyoxylate transaminase / serine-pyruvate transaminase: FQU76_00880.
* Glycine => Guanidinoacetate. L-Arginine + Glycine <=> L-Ornithine + Guanidinoacetate (R00565, EC 2.1.4.1). Catalysed by glycine amidinotransferase: FQU76_06035.
* Glycine <=> L-Allothreonine. L-Allothreonine <=> Glycine + Acetaldehyde (R06171, EC 4.1.2.48). Catalysed by threonine aldolase: FQU76_02165.
* L-Threonine => 2-Oxobutanoate. L-Threonine <=> 2-Oxobutanoate + Ammonia (R00996, EC 4.3.1.19). Catalysed by threonine dehydratase: FQU76_21475, FQU76_21825.
* L-Threonine => L-2-Amino-3-oxobutanoic acid. L-Threonine + NAD+ <=> L-2-Amino-3-oxobutanoic acid + NADH + H+ (R01465, EC 1.1.1.103). Catalysed by threonine 3-dehydrogenase: FQU76_32960.
* L-Serine <=> Hydroxypyruvate. L-Serine + Pyruvate <=> Hydroxypyruvate + L-Alanine (R00585, EC 2.6.1.51). Catalysed by alanine-glyoxylate transaminase / serine-glyoxylate transaminase / serine-pyruvate transaminase: FQU76_00880.
* L-Serine <=> Glycine. L-Serine + Glyoxylate <=> Hydroxypyruvate + Glycine (R00588, EC 2.6.1.45). Catalysed by alanine-glyoxylate transaminase / serine-glyoxylate transaminase / serine-pyruvate transaminase: FQU76_00880.
* L-Serine => L-Cysteine. L-Serine + Hydrogen sulfide <=> L-Cysteine + H2O (R00891, EC 4.2.1.22). Catalysed by cystathionine beta-synthase: FQU76_12015.
* L-Serine => Phosphatidylserine. CDP-diacylglycerol + L-Serine <=> CMP + Phosphatidylserine (R01800, EC 2.7.8.8). Catalysed by CDP-diacylglycerol---serine O-phosphatidyltransferase: pssA (FQU76_28225).
* L-Serine => L-Tryptophan. L-Serine + Indoleglycerol phosphate <=> L-Tryptophan + D-Glyceraldehyde 3-phosphate + H2O (R02722, EC 4.2.1.20). Catalysed by tryptophan synthase alpha chain: trpA (FQU76_00505), FQU76_06795, trpA (FQU76_33235); tryptophan synthase beta chain: trpB (FQU76_06800).
* D-Glycerate => 2-Phospho-D-glycerate. D-Glycerate + ATP <=> 2-Phospho-D-glycerate + ADP (R08572, EC 2.7.1.165). Catalysed by glycerate 2-kinase: FQU76_07325, FQU76_28210.
* 2-Phospho-D-glycerate <=> 3-Phospho-D-glycerate (R01518, EC 5.4.2.11). Catalysed by 2,3-bisphosphoglycerate-dependent phosphoglycerate mutase: FQU76_14730.

Name of this pathway: Glycine, serine and threonine metabolism - Streptomyces qinzhouensis
KEGG pathway sqz00260
Class: Metabolism > Amino acid metabolism

Serine is derived from 3-phospho-D-glycerate, an intermediate of glycolysis, and glycine is derived from serine. Threonine is an essential amino acid, which animals cannot synthesize. In bacteria and plants, threonine is derived from aspartate.

## Modules complete in this genome
* Serine biosynthesis, glycerate-3P => serine (M00020)
* Ectoine biosynthesis, aspartate => ectoine (M00033)
* Cysteine biosynthesis, homocysteine + serine => cysteine (M00338)
* Threonine biosynthesis, aspartate => homoserine => threonine (M00018)
* Glycine cleavage system (M00621)
